Organism: Oryza sativa japonica Nipponbare
Source: RiceCyc 3.0 (computationally predicted pathway/genome database)

Reactions in order:
1. L-glutamate + pyruvate => α-ketoglutarate + L-alanine (EC 2.6.1.2)
   enzyme: alanine transaminase, encoded by LOC_Os10g25140.1 (LOC_OS10G25140.1), LOC_Os10g25130.1 (LOC_OS10G25130.1), LOC_Os07g01760.1 (LOC_OS07G01760.1), LOC_Os03g08530.1 (LOC_OS03G08530.1)

Genes (4): LOC_Os10g25140.1, LOC_Os10g25130.1, LOC_Os07g01760.1, LOC_Os03g08530.1

Pathway name: alanine biosynthesis II

Identifier: ALANINE-SYN2-PWY
Pathway class: Alanine Biosynthesis
Expected taxonomic range: Eukaryota; Bacteria
Evidence: computational
